S-adenosyl-L-methionine biosynthesis in Pseudomonas corrugata

Class: Amino-acid biosynthesis. Proteins placed by automatic annotation (unreviewed entries).

Sub-pathway: S-adenosyl-L-methionine from L-methionine
Step 1 of 1: methionine adenosyltransferase (EC 2.5.1.6). Genes: metK (ALQ77_02515, A0A3M3EX36)
  L-methionine + ATP + H2O = S-adenosyl-L-methionine + phosphate + diphosphate [RHEA:21080]
